Histidine metabolism in Brevefilum fermentans
Subsystem of EMBL GEMs Brevefilum fermentans, a genome-scale metabolic model of Brevefilum fermentans. It holds 5 reactions and 4 genes.
The model file names no subsystems; reactions are grouped by the subsystem or pathway that their identifiers have in BiGG, VMH, KEGG or MetaCyc, so a group may be only a fragment of its pathway.

1. Histidase r, EC 4.3.1.3
   L-Histidine → Ammonium + Urocanate  (cytosol)
   Genes: WP_087862388.1

2. Urocanase, EC 4.2.1.49
   H2O + Urocanate → 4-Imidazolone-5-propanoate  (cytosol)
   Genes: WP_087861460.1

3. Imidazolonepropionase, EC 3.5.2.7
   H2O + 4-Imidazolone-5-propanoate → H+ + N-Formimidoyl-L-glutamate  (cytosol)
   Genes: WP_087861034.1

4. Formimidoylglutamase, EC 3.5.3.8
   H+ + H2O + N-Formimidoyl-L-glutamate → L-Glutamate + Formamide  (cytosol)

5. Phosphoribosylpyrophosphate synthetase, EC 2.7.6.1
   ATP + Alpha-D-Ribose 5-phosphate ⇌ AMP + H+ + 5-Phospho-alpha-D-ribose 1-diphosphate  (cytosol)
   Genes: WP_087862395.1

Genes: WP_087862388.1, WP_087861034.1, WP_087862395.1, WP_087861460.1